Pathway: Steroid biosynthesis - Microchaete diplosiphon
KEGG pathway mdp00100
Organism: Microchaete diplosiphon (Prokaryotes > Bacteria > Cyanobacteriota > Microchaete)
Projected from a reference pathway through KEGG orthologs, so not all of it need apply to this organism.
Only part of this genome's gene assignments is listed here.
Class: Metabolism > Lipid metabolism

Reactions:
  trans,trans-Farnesyl diphosphate => Presqualene diphosphate. 2 trans,trans-Farnesyl diphosphate <=> Diphosphate + Presqualene diphosphate (R00702, EC 2.5.1.21). Catalysed by farnesyl-diphosphate farnesyltransferase: NIES3275_17370.
  Presqualene diphosphate => Squalene. Presqualene diphosphate + NADPH + H+ <=> Diphosphate + Squalene + NADP+ (R02872, EC 2.5.1.21). Catalysed by farnesyl-diphosphate farnesyltransferase: NIES3275_17370.
